Clusters of the STRING functional association network
Organism: Chara braunii

Sphingolipid biosynthetic process, and sphinganine-1-phosphate aldolase activity: CBR_g32182, CBR_g39942, CBR_g39941, CBR_g49491, CBR_g49499, CBR_g49954, CBR_g3024, CBR_g4804, CBR_g8701, CBR_g19411, CBR_g27899, CBR_g30282, CBR_g39369, CBR_g47054, CBR_g48653, CBR_g50435
Sphingolipid biosynthetic process, and EamA domain: CBR_g32182, CBR_g39942, CBR_g39941, CBR_g49491, CBR_g49499, CBR_g8701, CBR_g27899, CBR_g39369, CBR_g47054, CBR_g48653, CBR_g50435
Sphingolipid biosynthetic process, and Lipid phosphatase activity: CBR_g32182, CBR_g49499, CBR_g8701, CBR_g27899, CBR_g39369, CBR_g48653
Major facilitator, sugar transporter-like: CBR_g5698, CBR_g16068, CBR_g39323, CBR_g54950, CBR_g8873, CBR_g24109, CBR_g25854, CBR_g36861, CBR_g41698, CBR_g48431
Hexose transmembrane transporter activity, and Nicotinate transport: CBR_g39323, CBR_g54950, CBR_g8873, CBR_g36861, CBR_g48431
Mixed, incl. Triglyceride lipase activity, and Transmembrane protein DDB_G0292058-like: CBR_g86796, CBR_g26152, CBR_g84867, CBR_g4829, CBR_g20106, CBR_g21991, CBR_g32035, CBR_g39146, CBR_g40344, CBR_g40345, CBR_g53947, CBR_g68186
Respiratory electron transport, and NmrA-like family: CBR_g32315, CBR_g3452, CBR_g29835, CBR_g30767, CBR_g34677, CBR_g44347, CBR_g49507, CBR_g74630, CBR_g3776, CBR_g4558, CBR_g4786, CBR_g5756, CBR_g6354, CBR_g6602, CBR_g6679, CBR_g8907, CBR_g8964, CBR_g9031, CBR_g10938, CBR_g10999, CBR_g12802, CBR_g19557, CBR_g19567, CBR_g21065, CBR_g22269, CBR_g22898, CBR_g23069, CBR_g24147, CBR_g30252, CBR_g30236, CBR_g31069, CBR_g31386, CBR_g31824, CBR_g33921, CBR_g36360, CBR_g36404, CBR_g37527, CBR_g39080, CBR_g39489, CBR_g41644, CBR_g46441, CBR_g48496, CBR_g49705, CBR_g50847, CBR_g50891, CBR_g52457, CBR_g52397, CBR_g52747, CBR_g56038, CBR_g70554, CBR_g70555
Respiratory electron transport, and NmrA-like family: CBR_g32315, CBR_g3452, CBR_g29835, CBR_g30767, CBR_g34677, CBR_g44347, CBR_g49507, CBR_g74630, CBR_g4558, CBR_g4786, CBR_g5756, CBR_g6354, CBR_g6679, CBR_g8907, CBR_g9031, CBR_g10938, CBR_g10999, CBR_g12802, CBR_g19557, CBR_g19567, CBR_g21065, CBR_g22269, CBR_g22898, CBR_g24147, CBR_g30252, CBR_g30236, CBR_g31069, CBR_g31386, CBR_g31824, CBR_g33921, CBR_g36360, CBR_g36404, CBR_g37527, CBR_g39080, CBR_g39489, CBR_g41644, CBR_g46441, CBR_g48496, CBR_g50847, CBR_g50891, CBR_g52457, CBR_g52397, CBR_g52747, CBR_g56038, CBR_g70554, CBR_g70555
Respiratory electron transport: CBR_g32315, CBR_g29835, CBR_g30767, CBR_g34677, CBR_g44347, CBR_g49507, CBR_g74630, CBR_g4558, CBR_g4786, CBR_g5756, CBR_g6354, CBR_g6679, CBR_g8907, CBR_g9031, CBR_g10938, CBR_g10999, CBR_g12802, CBR_g19557, CBR_g19567, CBR_g21065, CBR_g22269, CBR_g22898, CBR_g24147, CBR_g30252, CBR_g30236, CBR_g31069, CBR_g31386, CBR_g31824, CBR_g33921, CBR_g36360, CBR_g36404, CBR_g39080, CBR_g41644, CBR_g50847, CBR_g50891, CBR_g52457, CBR_g52397, CBR_g52747, CBR_g56038, CBR_g70554, CBR_g70555
Complex I biogenesis, and Cytochrome complex: CBR_g32315, CBR_g29835, CBR_g30767, CBR_g34677, CBR_g44347, CBR_g49507, CBR_g4558, CBR_g4786, CBR_g6354, CBR_g6679, CBR_g8907, CBR_g9031, CBR_g10938, CBR_g10999, CBR_g12802, CBR_g21065, CBR_g22269, CBR_g22898, CBR_g30236, CBR_g31069, CBR_g31386, CBR_g31824, CBR_g33921, CBR_g36360, CBR_g39080, CBR_g41644, CBR_g50891, CBR_g52457, CBR_g56038
Complex I biogenesis: CBR_g30767, CBR_g34677, CBR_g44347, CBR_g49507, CBR_g4558, CBR_g4786, CBR_g6354, CBR_g6679, CBR_g9031, CBR_g10938, CBR_g12802, CBR_g22898, CBR_g31069, CBR_g31386, CBR_g31824, CBR_g33921, CBR_g36360, CBR_g41644, CBR_g52457, CBR_g56038
Complex I biogenesis: CBR_g30767, CBR_g34677, CBR_g49507, CBR_g4786, CBR_g6354, CBR_g6679, CBR_g9031, CBR_g10938, CBR_g12802, CBR_g22898, CBR_g31069, CBR_g31386, CBR_g33921, CBR_g52457
Complex I biogenesis: CBR_g34677, CBR_g4786, CBR_g6679, CBR_g9031, CBR_g12802, CBR_g22898, CBR_g31069, CBR_g31386, CBR_g52457
Electron transport coupled proton transport, and NuoE domain: CBR_g44347, CBR_g4558, CBR_g36360, CBR_g41644, CBR_g56038
Cytochrome complex: CBR_g32315, CBR_g8907, CBR_g10999, CBR_g21065, CBR_g50891
Mixed, incl. Cytochrome c-like domain superfamily, and Rieske iron-sulphur protein: CBR_g74630, CBR_g5756, CBR_g19557, CBR_g19567, CBR_g24147, CBR_g50847, CBR_g52397, CBR_g52747, CBR_g70554, CBR_g70555
Mixed, incl. Cytochrome c1, and Rieske iron-sulphur protein: CBR_g74630, CBR_g24147, CBR_g52397, CBR_g52747, CBR_g70555
Cytochrome c-like domain superfamily, and Biotin-binding site: CBR_g5756, CBR_g19557, CBR_g19567, CBR_g50847, CBR_g70554
NADH dehydrogenase complex: CBR_g49, CBR_g370, CBR_g5630, CBR_g34314, CBR_g38024, CBR_g8533, CBR_g39209, CBR_g40455, CBR_g41406, CBR_g50946
NADH-ubiquinone oxidoreductase complex I, 21 kDa subunit, and NADH dehydrogenase complex: CBR_g5630, CBR_g38024, CBR_g8533, CBR_g39209, CBR_g41406
Mixed, incl. Cystatin domain, and Ethylene-responsive transcription factor: CBR_g840, CBR_g12759, CBR_g29808, CBR_g34918, CBR_g46669
NB-ARC domain, and Serine/threonine-protein kinase: CBR_g5660, CBR_g45212, CBR_g50726, CBR_g8376, CBR_g31943
Asparaginyl endopeptidase, and NACHT domain: CBR_g38066, CBR_g943, CBR_g8055, CBR_g12919, CBR_g37007, CBR_g46409
ATPase family AAA domain-containing protein 3, N-terminal, and Protein arginine methyltransferase NDUFAF7: CBR_g3473, CBR_g15998, CBR_g38960, CBR_g33997, CBR_g40650
Pentatricopeptide repeat, and Gamma-tubulin complex: CBR_g24408, CBR_g38428, CBR_g38540, CBR_g5643, CBR_g8601, CBR_g8603, CBR_g20410, CBR_g20407, CBR_g21837, CBR_g23781, CBR_g29849, CBR_g31210, CBR_g39634, CBR_g45232, CBR_g50368, CBR_g50761, CBR_g50760, CBR_g51122, CBR_g66762, CBR_g70710, CBR_g1141, CBR_g3189, CBR_g4633, CBR_g7989, CBR_g8163, CBR_g8924, CBR_g11913, CBR_g12023, CBR_g17087, CBR_g17937, CBR_g19584, CBR_g22067, CBR_g23077, CBR_g23420, CBR_g23537, CBR_g23539, CBR_g25801, CBR_g29447, CBR_g30061, CBR_g31394, CBR_g34469, CBR_g37200, CBR_g37310, CBR_g39048, CBR_g39232, CBR_g39509, CBR_g40185, CBR_g41116, CBR_g45283, CBR_g45792, CBR_g47117, CBR_g48205, CBR_g49306, CBR_g50248, CBR_g53495, CBR_g55790, CBR_g58208
Pentatricopeptide repeat, and Gamma-tubulin complex: CBR_g24408, CBR_g38540, CBR_g5643, CBR_g8601, CBR_g8603, CBR_g20410, CBR_g20407, CBR_g21837, CBR_g23781, CBR_g29849, CBR_g31210, CBR_g39634, CBR_g45232, CBR_g50368, CBR_g50761, CBR_g50760, CBR_g51122, CBR_g66762, CBR_g70710, CBR_g3189, CBR_g7989, CBR_g8163, CBR_g8924, CBR_g11913, CBR_g12023, CBR_g17087, CBR_g17937, CBR_g19584, CBR_g22067, CBR_g23077, CBR_g23420, CBR_g23537, CBR_g29447, CBR_g30061, CBR_g31394, CBR_g34469, CBR_g37200, CBR_g37310, CBR_g39048, CBR_g39232, CBR_g39509, CBR_g40185, CBR_g41116, CBR_g45283, CBR_g47117, CBR_g48205, CBR_g49306, CBR_g50248, CBR_g53495, CBR_g55790, CBR_g58208
Pentatricopeptide repeat domain, and Gamma-tubulin complex: CBR_g24408, CBR_g38540, CBR_g5643, CBR_g8601, CBR_g8603, CBR_g20410, CBR_g20407, CBR_g23781, CBR_g31210, CBR_g39634, CBR_g45232, CBR_g50368, CBR_g50761, CBR_g50760, CBR_g66762, CBR_g70710, CBR_g3189, CBR_g7989, CBR_g11913, CBR_g12023, CBR_g17087, CBR_g17937, CBR_g22067, CBR_g23077, CBR_g23420, CBR_g23537, CBR_g29447, CBR_g31394, CBR_g34469, CBR_g37200, CBR_g37310, CBR_g39048, CBR_g39232, CBR_g48205, CBR_g49306, CBR_g50248, CBR_g53495, CBR_g55790
Gamma-tubulin complex, and Pentatricopeptide repeat domain: CBR_g38540, CBR_g8601, CBR_g8603, CBR_g23781, CBR_g31210, CBR_g39634, CBR_g45232, CBR_g50368, CBR_g50761, CBR_g50760, CBR_g66762, CBR_g70710, CBR_g3189, CBR_g7989, CBR_g11913, CBR_g12023, CBR_g17937, CBR_g22067, CBR_g23077, CBR_g23420, CBR_g29447, CBR_g31394, CBR_g34469, CBR_g37200, CBR_g39048, CBR_g39232, CBR_g48205, CBR_g49306, CBR_g50248, CBR_g53495
Gamma-tubulin complex, and PPR repeat family: CBR_g38540, CBR_g8601, CBR_g8603, CBR_g23781, CBR_g39634, CBR_g50368, CBR_g50761, CBR_g50760, CBR_g66762, CBR_g3189, CBR_g7989, CBR_g11913, CBR_g12023, CBR_g17937, CBR_g22067, CBR_g23077, CBR_g23420, CBR_g29447, CBR_g34469, CBR_g37200, CBR_g39048, CBR_g39232, CBR_g48205, CBR_g50248, CBR_g53495
Gamma-tubulin complex, and Pentacotripeptide-repeat region of PRORP: CBR_g38540, CBR_g8601, CBR_g8603, CBR_g39634, CBR_g50368, CBR_g50761, CBR_g50760, CBR_g66762, CBR_g3189, CBR_g7989, CBR_g12023, CBR_g17937, CBR_g22067, CBR_g23077, CBR_g23420, CBR_g29447, CBR_g37200, CBR_g39232, CBR_g48205, CBR_g53495
Gamma-tubulin complex, and Regulation of spindle organization: CBR_g8601, CBR_g8603, CBR_g39634, CBR_g50368, CBR_g50761, CBR_g50760, CBR_g66762, CBR_g7989, CBR_g17937, CBR_g22067, CBR_g23077, CBR_g23420, CBR_g37200, CBR_g39232, CBR_g53495
Gamma-tubulin complex: CBR_g8601, CBR_g8603, CBR_g39634, CBR_g50761, CBR_g50760, CBR_g7989, CBR_g17937, CBR_g22067, CBR_g23077, CBR_g37200
Gamma-tubulin complex: CBR_g8603, CBR_g50760, CBR_g17937, CBR_g22067, CBR_g23077
Mixed, incl. Mitochondrial glycoprotein, and Homing endonuclease: CBR_g21837, CBR_g29849, CBR_g51122, CBR_g8163, CBR_g8924, CBR_g19584, CBR_g30061, CBR_g40185, CBR_g41116, CBR_g45283, CBR_g58208
Mitochondrial glycoprotein, and Homing endonuclease: CBR_g19584, CBR_g30061, CBR_g40185, CBR_g45283, CBR_g58208
Mixed, incl. Enzyme-directed rRNA pseudouridine synthesis, and Alpha/beta knot methyltransferases: CBR_g371, CBR_g3497, CBR_g15990, CBR_g18620, CBR_g20364, CBR_g20394, CBR_g37722, CBR_g39640, CBR_g40558, CBR_g40561, CBR_g41537, CBR_g48327, CBR_g48696, CBR_g72627, CBR_g596, CBR_g631, CBR_g2954, CBR_g2956, CBR_g9146, CBR_g9172, CBR_g9205, CBR_g17596, CBR_g18682, CBR_g18726, CBR_g19615, CBR_g19922, CBR_g20109, CBR_g20183, CBR_g21119, CBR_g21120, CBR_g21129, CBR_g21964, CBR_g22257, CBR_g24048, CBR_g25802, CBR_g29446, CBR_g29507, CBR_g29509, CBR_g31860, CBR_g36821, CBR_g38172, CBR_g39704, CBR_g39783, CBR_g39715, CBR_g39781, CBR_g40742, CBR_g41622, CBR_g42119, CBR_g45873, CBR_g47954, CBR_g49179, CBR_g49175, CBR_g49167, CBR_g49173, CBR_g49407, CBR_g58376
Mixed, incl. Alpha/beta knot methyltransferases, and Enzyme-directed rRNA pseudouridine synthesis: CBR_g371, CBR_g3497, CBR_g15990, CBR_g18620, CBR_g20364, CBR_g20394, CBR_g37722, CBR_g39640, CBR_g40558, CBR_g40561, CBR_g41537, CBR_g48327, CBR_g48696, CBR_g72627, CBR_g596, CBR_g631, CBR_g2954, CBR_g2956, CBR_g9146, CBR_g9172, CBR_g17596, CBR_g18682, CBR_g18726, CBR_g19615, CBR_g19922, CBR_g20109, CBR_g20183, CBR_g21119, CBR_g21120, CBR_g21129, CBR_g21964, CBR_g22257, CBR_g24048, CBR_g29446, CBR_g29507, CBR_g29509, CBR_g31860, CBR_g36821, CBR_g38172, CBR_g39704, CBR_g39783, CBR_g39715, CBR_g40742, CBR_g41622, CBR_g42119, CBR_g45873, CBR_g47954, CBR_g49179, CBR_g49175, CBR_g49407, CBR_g58376
Mixed, incl. SpoU rRNA Methylase family, and Enzyme-directed rRNA pseudouridine synthesis: CBR_g371, CBR_g3497, CBR_g15990, CBR_g20364, CBR_g20394, CBR_g37722, CBR_g39640, CBR_g40558, CBR_g40561, CBR_g48327, CBR_g631, CBR_g17596, CBR_g18726, CBR_g20183, CBR_g21119, CBR_g21120, CBR_g21964, CBR_g24048, CBR_g29446, CBR_g29507, CBR_g29509, CBR_g31860, CBR_g36821, CBR_g38172, CBR_g39704, CBR_g41622, CBR_g42119, CBR_g45873, CBR_g47954, CBR_g49179, CBR_g49175, CBR_g49407
Mixed, incl. SpoU rRNA Methylase family, and OBG-type GTPase: CBR_g371, CBR_g3497, CBR_g15990, CBR_g20364, CBR_g20394, CBR_g37722, CBR_g39640, CBR_g40558, CBR_g40561, CBR_g631, CBR_g17596, CBR_g18726, CBR_g20183, CBR_g21119, CBR_g21120, CBR_g24048, CBR_g29446, CBR_g29507, CBR_g29509, CBR_g31860, CBR_g36821, CBR_g38172, CBR_g41622, CBR_g42119, CBR_g47954, CBR_g49179, CBR_g49407
Mixed, incl. OBG-type GTPase, and SpoU rRNA Methylase family: CBR_g371, CBR_g3497, CBR_g20394, CBR_g39640, CBR_g40558, CBR_g40561, CBR_g631, CBR_g17596, CBR_g20183, CBR_g21120, CBR_g24048, CBR_g29507, CBR_g29509, CBR_g31860, CBR_g36821, CBR_g47954
